Arginine and proline metabolism - Ehrlichia sp. JZT12
KEGG pathway ehj00330
Organism: Ehrlichia sp. JZT12 (Prokaryotes > Bacteria > Alphaproteobacteria > Ehrlichia)
Genes are placed on KEGG's reference pathway by orthology. The organism may not use every step.
Class: Metabolism > Amino acid metabolism

Proline degradation, proline => glutamate (module M00970, complete in this genome)
1) L-Proline => (S)-1-Pyrroline-5-carboxylate. L-Proline + Quinone <=> (S)-1-Pyrroline-5-carboxylate + Hydroquinone (R01253, EC 1.5.5.2). Catalysed by RHH-type transcriptional regulator, proline utilization regulon repressor / proline dehydrogenase / delta 1-pyrroline-5-carboxylate dehydrogenase: putA (K6025_03010).
2) (S)-1-Pyrroline-5-carboxylate <=> L-Glutamate 5-semialdehyde. L-Glutamate 5-semialdehyde <=> (S)-1-Pyrroline-5-carboxylate + H2O (R03314). Non-enzymatic.
3) L-Glutamate 5-semialdehyde => L-Glutamate. L-Glutamate 5-semialdehyde + NADP+ + H2O <=> L-Glutamate + NADPH + H+ (R13148, EC 1.2.1.88). Catalysed by RHH-type transcriptional regulator, proline utilization regulon repressor / proline dehydrogenase / delta 1-pyrroline-5-carboxylate dehydrogenase: putA.

Further reactions
(S)-1-Pyrroline-5-carboxylate <=> L-Proline. L-Proline + NADP+ <=> (S)-1-Pyrroline-5-carboxylate + NADPH + H+ (R01251, EC 1.5.1.2). Catalysed by pyrroline-5-carboxylate reductase: K6025_00755.
(S)-1-Pyrroline-5-carboxylate <=> L-Proline. L-Proline + NAD+ <=> (S)-1-Pyrroline-5-carboxylate + NADH + H+ (R01248, EC 1.5.1.2). Catalysed by pyrroline-5-carboxylate reductase: K6025_00755.
L-Glutamate 5-semialdehyde => L-Glutamate. L-Glutamate 5-semialdehyde + NAD+ + H2O <=> L-Glutamate + NADH + H+ (R00245, EC 1.2.1.88). Catalysed by RHH-type transcriptional regulator, proline utilization regulon repressor / proline dehydrogenase / delta 1-pyrroline-5-carboxylate dehydrogenase: putA.
(S)-1-Pyrroline-5-carboxylate => L-Glutamate. (S)-1-Pyrroline-5-carboxylate + NAD+ + 2 H2O <=> L-Glutamate + NADH + H+ (R00707, EC 1.2.1.88). Catalysed by RHH-type transcriptional regulator, proline utilization regulon repressor / proline dehydrogenase / delta 1-pyrroline-5-carboxylate dehydrogenase: putA.
L-1-Pyrroline-3-hydroxy-5-carboxylate => Hydroxyproline. Hydroxyproline + NAD+ <=> L-1-Pyrroline-3-hydroxy-5-carboxylate + NADH + H+ (R03291, EC 1.5.1.2). Catalysed by pyrroline-5-carboxylate reductase: K6025_00755.
L-1-Pyrroline-3-hydroxy-5-carboxylate => Hydroxyproline. Hydroxyproline + NADP+ <=> L-1-Pyrroline-3-hydroxy-5-carboxylate + NADPH + H+ (R03293, EC 1.5.1.2). Catalysed by pyrroline-5-carboxylate reductase: K6025_00755.
L-4-Hydroxyglutamate semialdehyde => L-erythro-4-Hydroxyglutamate. L-erythro-4-Hydroxyglutamate + NADH + H+ <=> L-4-Hydroxyglutamate semialdehyde + NAD+ + H2O (R05051, EC 1.2.1.88). Catalysed by RHH-type transcriptional regulator, proline utilization regulon repressor / proline dehydrogenase / delta 1-pyrroline-5-carboxylate dehydrogenase: putA.
L-erythro-4-Hydroxyglutamate => (4R)-4-Hydroxy-2-oxoglutarate. L-erythro-4-Hydroxyglutamate + 2-Oxoglutarate <=> (4R)-4-Hydroxy-2-oxoglutarate + L-Glutamate (R05052, EC 2.6.1.1). Catalysed by aspartate aminotransferase: K6025_02505.
L-1-Pyrroline-3-hydroxy-5-carboxylate => L-erythro-4-Hydroxyglutamate. L-1-Pyrroline-3-hydroxy-5-carboxylate + NAD+ + 2 H2O <=> L-erythro-4-Hydroxyglutamate + NADH + H+ (R04444, EC 1.2.1.88). Catalysed by RHH-type transcriptional regulator, proline utilization regulon repressor / proline dehydrogenase / delta 1-pyrroline-5-carboxylate dehydrogenase: putA.
L-1-Pyrroline-3-hydroxy-5-carboxylate => L-erythro-4-Hydroxyglutamate. L-1-Pyrroline-3-hydroxy-5-carboxylate + NADP+ + 2 H2O <=> L-erythro-4-Hydroxyglutamate + NADPH + H+ (R04445, EC 1.2.1.88). Catalysed by RHH-type transcriptional regulator, proline utilization regulon repressor / proline dehydrogenase / delta 1-pyrroline-5-carboxylate dehydrogenase: putA.

Modules complete in this genome
Proline degradation, proline => glutamate (M00970)
